# Arginine and proline metabolism - Natronobacterium lacisalsi
KEGG pathway hlc00330
Organism: Natronobacterium lacisalsi (Prokaryotes > Archaea > Methanobacteriota > Natronobacterium)
The steps and any description are KEGG's general ones. This genome's genes are matched to them by orthology.
Class: Metabolism > Amino acid metabolism

Polyamine biosynthesis, arginine => agmatine => putrescine => spermidine (module M00133, partly present)
1. L-Arginine => Agmatine. L-Arginine <=> Agmatine + CO2 (R00566, EC 4.1.1.19). Catalysed by arginine decarboxylase: CHINAEXTREME06510.
2. Agmatine => Putrescine. Agmatine + H2O <=> Putrescine + Urea (R01157, EC 3.5.3.11). Catalysed by agmatinase: CHINAEXTREME08285, CHINAEXTREME10270.
3. New starting compound: S-Adenosyl-L-methionine => S-Adenosylmethioninamine. Reaction R00178. No gene is listed for this step.
4. S-Adenosylmethioninamine + Putrescine => Spermidine. Reaction R01920. No gene is listed for this step.

Further reactions
* N4-Acetylaminobutanal => 4-Acetamidobutanoate. N4-Acetylaminobutanal + NAD+ + H2O <=> 4-Acetamidobutanoate + NADH + H+ (R05050, EC 1.2.1.3). Catalysed by aldehyde dehydrogenase (NAD+): CHINAEXTREME19360, CHINAEXTREME09180.
* L-Proline => (S)-1-Pyrroline-5-carboxylate. L-Proline + Quinone <=> (S)-1-Pyrroline-5-carboxylate + Hydroquinone (R01253, EC 1.5.5.2). Catalysed by proline dehydrogenase: CHINAEXTREME09205, CHINAEXTREME19355.
* 4-Guanidinobutanamide => 4-Guanidinobutanoate. 4-Guanidinobutanamide + H2O <=> 4-Guanidinobutanoate + Ammonia (R03180, EC 3.5.1.4). Catalysed by amidase: CHINAEXTREME03685, CHINAEXTREME08305, CHINAEXTREME15930.
* N-Carbamoylputrescine => Putrescine. N-Carbamoylputrescine + H2O <=> Putrescine + CO2 + Ammonia (R01152, EC 3.5.1.53). Catalysed by N-carbamoylputrescine amidase: CHINAEXTREME10260.
* 4-Aminobutyraldehyde => 4-Aminobutanoate. 4-Aminobutyraldehyde + NADP+ + H2O <=> 4-Aminobutanoate + NADPH + H+ (R01986, EC 1.2.1.3). Catalysed by aldehyde dehydrogenase (NAD+): CHINAEXTREME19360, CHINAEXTREME09180.
* 4-Aminobutyraldehyde => 4-Aminobutanoate. 4-Aminobutyraldehyde + NAD+ + H2O <=> 4-Aminobutanoate + NADH + H+ (R02549, EC 1.2.1.3). Catalysed by aldehyde dehydrogenase (NAD+): CHINAEXTREME19360, CHINAEXTREME09180.
* Creatinine <=> Creatine. Creatinine + H2O <=> Creatine (R01884, EC 3.5.2.10). Catalysed by creatinine amidohydrolase: CHINAEXTREME00400, CHINAEXTREME02925, CHINAEXTREME19040.
* N-Methylhydantoin <=> N-Carbamoylsarcosine. ATP + N-Methylhydantoin + 2 H2O <=> ADP + Orthophosphate + N-Carbamoylsarcosine (R03187, EC 3.5.2.14). Catalysed by N-methylhydantoinase A: CHINAEXTREME06965; N-methylhydantoinase B: CHINAEXTREME06970.
* L-erythro-4-Hydroxyglutamate => (4R)-4-Hydroxy-2-oxoglutarate. L-erythro-4-Hydroxyglutamate + 2-Oxoglutarate <=> (4R)-4-Hydroxy-2-oxoglutarate + L-Glutamate (R05052, EC 2.6.1.1). Catalysed by aspartate aminotransferase: CHINAEXTREME20140, CHINAEXTREME13150, CHINAEXTREME10220.
* L-Proline <=> D-Proline (R01255, EC 5.1.1.4). Catalysed by proline racemase: CHINAEXTREME08185.
